Pentose and glucuronate interconversion in Cyclobacterium qasimii

Class: Carbohydrate metabolism. Proteins placed by automatic annotation (unreviewed entries).

Member: mannonate dehydratase (EC 4.2.1.8). Genes: uxuA_1 (CQA01_02230, A0A512C652), uxuA_2 (CQA01_05250, A0A512C701), uxuA_3 (CQA01_07390, A0A512C7P3), uxuA_4 (CQA01_28710, A0A512CDR5)
  D-mannonate = 2-dehydro-3-deoxy-D-gluconate + H2O [RHEA:20097]
Member: glucuronate isomerase (EC 5.3.1.12). Genes: uxaC (CQA01_32840, A0A512CFA3)
  aldehydo-D-galacturonate = keto-D-tagaturonate [RHEA:27702]
  D-glucuronate = D-fructuronate [RHEA:13049]
